L-serine biosynthesis in Legionella erythra

Class: Amino-acid biosynthesis. Proteins placed by automatic annotation (unreviewed entries).

Sub-pathway: L-serine from 3-phospho-D-glycerate
Step 2 of 3: phosphoserine transaminase (EC 2.6.1.52). Genes: serC (Lery_1789, A0A0W0TLW9)
  O-phospho-L-serine + 2-oxoglutarate = 3-phosphooxypyruvate + L-glutamate [RHEA:14329]
  4-(phosphooxy)-L-threonine + 2-oxoglutarate = (R)-3-hydroxy-2-oxo-4-phosphooxybutanoate + L-glutamate [RHEA:16573]
